L-histidine biosynthesis in Gulbenkiania mobilis

Class: Amino-acid biosynthesis. Proteins placed by automatic annotation (unreviewed entries).

Sub-pathway: L-histidine from 5-phospho-alpha-D-ribose 1-diphosphate
Step 1 of 9: ATP phosphoribosyltransferase (EC 2.4.2.17). Genes: hisG (Ga0061063_0805, A0A0K6GTL7)
  1-(5-phospho-beta-D-ribosyl)-ATP + diphosphate = 5-phospho-alpha-D-ribose 1-diphosphate + ATP [RHEA:18473]
Step 2 of 9: phosphoribosyl-ATP diphosphatase (EC 3.6.1.31). Genes: hisE (Ga0061063_0797, A0A0K6GT65)
  1-(5-phospho-beta-D-ribosyl)-ATP + H2O = 1-(5-phospho-beta-D-ribosyl)-5'-AMP + diphosphate + H(+) [RHEA:22828]
Step 3 of 9: phosphoribosyl-AMP cyclohydrolase (EC 3.5.4.19); phosphoribosyl-ATP diphosphatase (EC 3.6.1.31). Genes: hisI (Ga0061063_0798, A0A0K6GTA3)
  1-(5-phospho-beta-D-ribosyl)-5'-AMP + H2O = 1-(5-phospho-beta-D-ribosyl)-5-[(5-phospho-beta-D-ribosylamino)methylideneamino]imidazole-4-carboxamide [RHEA:20049]
  1-(5-phospho-beta-D-ribosyl)-ATP + H2O = 1-(5-phospho-beta-D-ribosyl)-5'-AMP + diphosphate + H(+) [RHEA:22828]
Step 4 of 9: 1-(5-phosphoribosyl)-5-[(5-phosphoribosylamino)methylideneamino]imidazole-4-carboxamide isomerase (EC 5.3.1.16). Genes: hisA (Ga0061063_0800, A0A0K6GTL2)
  1-(5-phospho-beta-D-ribosyl)-5-[(5-phospho-beta-D-ribosylamino)methylideneamino]imidazole-4-carboxamide = 5-[(5-phospho-1-deoxy-D-ribulos-1-ylimino)methylamino]-1-(5-phospho-beta-D-ribosyl)imidazole-4-carboxamide [RHEA:15469]
Step 5 of 9: imidazole glycerol-phosphate synthase (EC 4.3.2.10). Genes: hisF (Ga0061063_0799, A0A0K6GTT8)
  5-[(5-phospho-1-deoxy-D-ribulos-1-ylimino)methylamino]-1-(5-phospho-beta-D-ribosyl)imidazole-4-carboxamide + L-glutamine = D-erythro-1-(imidazol-4-yl)glycerol 3-phosphate + 5-amino-1-(5-phospho-beta-D-ribosyl)imidazole-4-carboxamide + L-glutamate + H(+) [RHEA:24793]
Step 5 of 9: imidazole glycerol-phosphate synthase (EC 4.3.2.10); glutaminase (EC 3.5.1.2). Genes: hisH (Ga0061063_0801, A0A0K6GTR5)
  5-[(5-phospho-1-deoxy-D-ribulos-1-ylimino)methylamino]-1-(5-phospho-beta-D-ribosyl)imidazole-4-carboxamide + L-glutamine = D-erythro-1-(imidazol-4-yl)glycerol 3-phosphate + 5-amino-1-(5-phospho-beta-D-ribosyl)imidazole-4-carboxamide + L-glutamate + H(+) [RHEA:24793]
  L-glutamine + H2O = L-glutamate + NH4(+) [RHEA:15889]
Step 6 of 9: imidazoleglycerol-phosphate dehydratase (EC 4.2.1.19). Genes: hisB (Ga0061063_0802, A0A0K6GT70)
  D-erythro-1-(imidazol-4-yl)glycerol 3-phosphate = 3-(imidazol-4-yl)-2-oxopropyl phosphate + H2O [RHEA:11040]
Step 7 of 9: histidinol-phosphate transaminase (EC 2.6.1.9). Genes: hisC (Ga0061063_0803, A0A0K6GTA8), hisC (Ga0061063_2198, A0A0K6H1V7)
  L-histidinol phosphate + 2-oxoglutarate = 3-(imidazol-4-yl)-2-oxopropyl phosphate + L-glutamate [RHEA:23744]
Step 9 of 9: histidinol dehydrogenase (EC 1.1.1.23). Genes: hisD (Ga0061063_0804, A0A0K6GTX5)
  L-histidinol + 2 NAD(+) + H2O = L-histidine + 2 NADH + 3 H(+) [RHEA:20641]

Not placed at a step:
Other members. Genes: hisZ (Ga0061063_2433, A0A0K6H438)
